Pinene, camphor and geraniol degradation - Enterobacter soli
KEGG pathway eas00907
Organism: Enterobacter soli (Prokaryotes > Bacteria > Enterobacteria > Enterobacter)
The steps and any description are KEGG's general ones. This genome's genes are matched to them by orthology.
Class: Metabolism > Metabolism of terpenoids and polyketides

## Reactions
- Geraniol => Geranial. Geraniol + NADP+ <=> Geranial + NADPH + H+ (R03581, EC 1.1.1.183). Catalysed by alcohol/geraniol dehydrogenase (NADP+): Entas_3903.
- 7-Methyl-3-oxo-6-octenoyl-CoA => 5-Methylhex-4-enoyl-CoA. 7-Methyl-3-oxo-6-octenoyl-CoA + CoA <=> 5-Methylhex-4-enoyl-CoA + Acetyl-CoA (R08091, EC 2.3.1.16). Catalysed by acetyl-CoA acyltransferase: Entas_3055, Entas_4233.
- (2E)-5-Methylhexa-2,4-dienoyl-CoA => 3-Hydroxy-5-methylhex-4-enoyl-CoA. (2E)-5-Methylhexa-2,4-dienoyl-CoA + H2O <=> 3-Hydroxy-5-methylhex-4-enoyl-CoA (R08093, EC 4.2.1.17). Catalysed by enoyl-CoA hydratase: Entas_2031; 3-hydroxyacyl-CoA dehydrogenase / enoyl-CoA hydratase / 3-hydroxybutyryl-CoA epimerase: Entas_3054; 3-hydroxyacyl-CoA dehydrogenase / enoyl-CoA hydratase / 3-hydroxybutyryl-CoA epimerase / enoyl-CoA isomerase: Entas_4232.
- 3-Hydroxy-5-methylhex-4-enoyl-CoA => 5-Methyl-3-oxo-4-hexenoyl-CoA. 3-Hydroxy-5-methylhex-4-enoyl-CoA + NAD+ <=> 5-Methyl-3-oxo-4-hexenoyl-CoA + NADH + H+ (R08094, EC 1.1.1.35). Catalysed by 3-hydroxyacyl-CoA dehydrogenase / enoyl-CoA hydratase / 3-hydroxybutyryl-CoA epimerase: Entas_3054; 3-hydroxyacyl-CoA dehydrogenase / enoyl-CoA hydratase / 3-hydroxybutyryl-CoA epimerase / enoyl-CoA isomerase: Entas_4232.
- 5-Methyl-3-oxo-4-hexenoyl-CoA => 3-Methylcrotonyl-CoA. 5-Methyl-3-oxo-4-hexenoyl-CoA + CoA <=> 3-Methylcrotonyl-CoA + Acetyl-CoA (R08095, EC 2.3.1.16). Catalysed by acetyl-CoA acyltransferase: Entas_3055, Entas_4233.
- cis-2-Methyl-5-isopropylhexa-2,5-dienoyl-CoA => 3-Hydroxy-2,6-dimethyl-5-methylene-heptanoyl-CoA. cis-2-Methyl-5-isopropylhexa-2,5-dienoyl-CoA + H2O <=> 3-Hydroxy-2,6-dimethyl-5-methylene-heptanoyl-CoA (R06411, EC 4.2.1.17). Catalysed by enoyl-CoA hydratase: Entas_2031; 3-hydroxyacyl-CoA dehydrogenase / enoyl-CoA hydratase / 3-hydroxybutyryl-CoA epimerase: Entas_3054; 3-hydroxyacyl-CoA dehydrogenase / enoyl-CoA hydratase / 3-hydroxybutyryl-CoA epimerase / enoyl-CoA isomerase: Entas_4232.
- trans-2-Methyl-5-isopropylhexa-2,5-dienoyl-CoA => 3-Hydroxy-2,6-dimethyl-5-methylene-heptanoyl-CoA. trans-2-Methyl-5-isopropylhexa-2,5-dienoyl-CoA + H2O <=> 3-Hydroxy-2,6-dimethyl-5-methylene-heptanoyl-CoA (R06412, EC 4.2.1.17). Catalysed by enoyl-CoA hydratase: Entas_2031; 3-hydroxyacyl-CoA dehydrogenase / enoyl-CoA hydratase / 3-hydroxybutyryl-CoA epimerase: Entas_3054; 3-hydroxyacyl-CoA dehydrogenase / enoyl-CoA hydratase / 3-hydroxybutyryl-CoA epimerase / enoyl-CoA isomerase: Entas_4232.
- Nerol => cis-Citral. Nerol + NADP+ <=> cis-Citral + NADPH + H+ (R08083, EC 1.1.1.183). Catalysed by alcohol/geraniol dehydrogenase (NADP+): Entas_3903.

## Compounds on the reference map, across all species
Acetyl-CoA; 2-Methylpropanoyl-CoA; (+)-Camphor; (-)-Camphor; 3-(4-Methylpent-3-en-1-yl)pent-2-enedioyl-CoA; Geranial; Geraniol; Geranoyl-CoA; alpha-Pinene-oxide; 5-Oxo-1,2-campholide; (+)-Bornane-2,5-dione; 3-Methylcrotonyl-CoA; (+)-exo-5-Hydroxycamphor; (Z)-2-Methyl-5-isopropylhexa-2,5-dienal; 3-Hydroxy-3-(4-methylpent-3-en-1-yl)glutaryl-CoA; [(1R)-2,2,3-Trimethyl-5-oxocyclopent-3-enyl]acetyl-CoA; cis-Citral; (R)-(+)-Citronellal; beta-Citronellol; Nerol; alpha-Pinene; Pinocarvone; (S)-(-)-Citronellal; (-)-Citronellol; Myrtenol; Myrtenal; Myrtenic acid; Pinocarveol; trans-2-Methyl-5-isopropylhexa-2,5-dienal; trans-2-Methyl-5-isopropylhexa-2,5-dienoic acid; cis-2-Methyl-5-isopropylhexa-2,5-dienoic acid; trans-2-Methyl-5-isopropylhexa-2,5-dienoyl-CoA; cis-2-Methyl-5-isopropylhexa-2,5-dienoyl-CoA; 3-Hydroxy-2,6-dimethyl-5-methylene-heptanoyl-CoA; 2,6-Dimethyl-5-methylene-3-oxo-heptanoyl-CoA; 3-Isopropylbut-3-enoyl-CoA; 3-Isopropyl-3-butenoic acid; Geranic acid; Citronellate; Citronellyl-CoA; trans-Geranyl-CoA; 7-Methyl-3-oxo-6-octenoyl-CoA; (2E)-5-Methylhexa-2,4-dienoyl-CoA; 3-Hydroxy-5-methylhex-4-enoyl-CoA; 5-Methylhex-4-enoyl-CoA; 5-Methyl-3-oxo-4-hexenoyl-CoA; [(1R)-2,2,3-Trimethyl-5-oxocyclopent-3-enyl]acetate; Bornane-2,6-dione; [(2R)-3,3,4-Trimethyl-6-oxo-3,6-dihydro-1H-pyran-2-yl]acetyl-CoA; (+)-6-exo-Hydroxycamphor; (+)-6-endo-Hydroxycamphor; [(1S)-4-Hydroxy-2,2,3-trimethylcyclopent-3-enyl]acetate; (-)-Bornane-2,5-dione; (-)-5-Oxo-1,2-campholide; (-)-3-exo-Hydroxycamphor

## Related pathways
- Valine, leucine and isoleucine degradation
